Tetrahydrofolate biosynthesis in Spirosoma radiotolerans

Class: Cofactor biosynthesis. Proteins placed by automatic annotation (unreviewed entries).

Sub-pathway: 2-amino-4-hydroxy-6-hydroxymethyl-7,8-dihydropteridine diphosphate from 7,8-dihydroneopterin triphosphate
Step 3 of 4: dihydroneopterin aldolase (EC 4.1.2.25). Genes: SD10_25100 (A0A0E3ZYF1)
  7,8-dihydroneopterin = 6-hydroxymethyl-7,8-dihydropterin + glycolaldehyde [RHEA:10540]

Sub-pathway: 5,6,7,8-tetrahydrofolate from 7,8-dihydrofolate
Step 1 of 1: dihydrofolate reductase (EC 1.5.1.3). Genes: SD10_06875 (A0A0E3V630)
  (6S)-5,6,7,8-tetrahydrofolate + NADP(+) = 7,8-dihydrofolate + NADPH + H(+) [RHEA:15009]

Not placed at a step:
Other members. Genes: SD10_23860 (A0A0E4A296)
